EIF5A hypusination in Copsychus sechellarum

Class: Protein modification. Proteins placed by automatic annotation (unreviewed entries).

Member: deoxyhypusine monooxygenase (EC 1.14.99.29). Genes: Dohh (COPSEC_R13011, A0A851VYN8)
  [eIF5A protein]-deoxyhypusine + AH2 + O2 = [eIF5A protein]-hypusine + A + H2O [RHEA:14101]
